Pathway: ABC transporters - Nasonia vitripennis (jewel wasp)
KEGG pathway nvi02010
Organism: Nasonia vitripennis (jewel wasp) (Eukaryotes > Animals > Insects > Hymenoptera)
Derived from the reference map by orthology, which does not show that the pathway is active here.
Class: Environmental Information Processing > Membrane transport

The ATP-binding cassette (ABC) transporters form one of the largest known protein families, and are widespread in bacteria, archaea, and eukaryotes. They couple ATP hydrolysis to active transport of a wide variety of substrates such as ions, sugars, lipids, sterols, peptides, proteins, and drugs. The structure of a prokaryotic ABC transporter usually consists of three components; typically two integral membrane proteins each having six transmembrane segments, two peripheral proteins that bind and hydrolyze ATP, and a periplasmic (or lipoprotein) substrate-binding protein. Many of the genes for the three components form operons as in fact observed in many bacterial and archaeal genomes. On the other hand, in a typical eukaryotic ABC transporter, the membrane spanning protein and the ATP-binding protein are fused, forming a multi-domain protein with the membrane-spanning domain (MSD) and the nucleotide-binding domain (NBD).

[Genes]
* 103315598: phospholipid-transporting ATPase ABCA1 isoform X1 [K05643]
* 103315610: retinal-specific phospholipid-transporting ATPase ABCA4-like [K05643]
* 103315863: phospholipid-transporting ATPase ABCA1 [K05643]
* 103315867: phospholipid-transporting ATPase ABCA1 [K05643]
* 100123780: ATP-binding cassette sub-family A member 5 isoform X4 [K05648]
* 100121083: ATP-binding cassette sub-family B member 10, mitochondrial [K05657]
* Mdr49 (100115608): ATP-dependent translocase ABCB1 isoform X3 [K05658; EC 7.6.2.2]
* Hmt-1 (100121749): ATP-binding cassette sub-family B member 6, mitochondrial [K05661]
* ABCB7 (100122061): ATP-binding cassette sub-family B member 7, mitochondrial isoform X1 [K05662]
* MRP (100120375): multidrug resistance-associated protein 1 isoform X9 [K05665; EC 7.6.2.3]
* 100114361: multidrug resistance-associated protein 4 [K05673]
* 100115935: probable multidrug resistance-associated protein lethal(2)03659 isoform X1 [K05673]
* 100116900: probable multidrug resistance-associated protein lethal(2)03659 isoform X1 [K05673]
* 100119497: multidrug resistance-associated protein 4 [K05673]
* 100119530: multidrug resistance-associated protein 4 isoform X1 [K05673]
* 100119850: multidrug resistance-associated protein 4-like [K05673]
* 100120158: multidrug resistance-associated protein 4 [K05673]
* 100120739: probable multidrug resistance-associated protein lethal(2)03659 [K05673]
* 100120763: probable multidrug resistance-associated protein lethal(2)03659 isoform X1 [K05673]
* 100120811: multidrug resistance-associated protein 4 isoform X1 [K05673]
* 100121349: multidrug resistance-associated protein 4 isoform X1 [K05673]
* 100122210: multidrug resistance-associated protein 4 [K05673]
* 100122226: multidrug resistance-associated protein 4 isoform X1 [K05673]
* 100122238: multidrug resistance-associated protein 4-like isoform X1 [K05673]
* 100122281: multidrug resistance-associated protein 4 [K05673]
* 100122296: multidrug resistance-associated protein 4 [K05673]
* 100122441: multidrug resistance-associated protein 4 isoform X1 [K05673]
* 100122468: multidrug resistance-associated protein 4 isoform X1 [K05673]
* 100121338: multidrug resistance-associated protein 5 isoform X1 [K05668]
* ABCD (100118065): ATP-binding cassette sub-family D member [K05676; EC 7.6.2.4]
* Pmp70 (100122388): ATP-binding cassette sub-family D member 3 [K05677; EC 7.6.2.4]
* 100118323: ATP-binding cassette sub-family G member 4 isoform X1 [K05679]
* Atet (100118336): ATP-binding cassette sub-family G member 4 [K05679]
* 100118359: ATP-binding cassette sub-family G member 1 isoform X1 [K05679]
* 100120413: ATP-binding cassette sub-family G member 1 [K05679]
* 100123700: ATP-binding cassette sub-family G member 4 [K05679]
* 100123703: ATP-binding cassette sub-family G member 1 [K05679]
* 100118468: ATP-binding cassette sub-family G member 4 isoform X2 [K05680]
* 100118508: ATP-binding cassette sub-family G member 1 [K05680]
* E23 (100120799): ABC transporter G family member 21 isoform X2 [K05681]
* 100122519: ATP-binding cassette sub-family G member 5 [K05683]
* 100122508: ATP-binding cassette sub-family G member 8 [K05684]

[Compounds on the reference map, across all species]
Orthophosphate; L-Glutamate; D-Glucose; Heme; Manganese; Glycine; Zinc cation; L-Alanine; L-Lysine; L-Aspartate; Glutathione; Sulfate; L-Arginine; L-Glutamine; L-Serine; Copper; L-Ornithine; L-Phenylalanine; Urea; Nitrite; Sucrose; sn-Glycerol 3-phosphate; D-Fructose; Oligopeptide; Dipeptide; Choline; Glycerol; Biotin; D-Ribose; L-Leucine; Putrescine; L-Histidine; myo-Inositol; N-Acetyl-D-glucosamine; L-Proline; L-Amino acid; D-Mannose; Cobalt ion; D-Xylose; L-Valine; Cellobiose; L-Threonine; Maltose; Adenosine; Lactose; Nitrate; Taurine; Riboflavin; L-Arabinose; HCO3-; Nickel; Inosine; Uridine; Spermidine; Thiosulfate; Deoxyguanosine; D-Galacturonate; Lipopolysaccharide; Thiamine; Xylitol; Guanosine; Mannitol; L-Isoleucine; 5-Aminolevulinate; Pectate; Cytidine; Carnitine; L-Cystine; Raffinose; Erythritol; Deoxyuridine; Deoxyadenosine; Betaine; D-Sorbitol; D-Methionine; Phospholipid; Deoxycytidine; Choline sulfate; Cyclomaltodextrin; alpha,alpha-Trehalose; Orthophosphoric monoester; Hydroxyproline; Inositol 1-phosphate; 4-Trimethylammoniobutanoate; 4-Amino-5-hydroxymethyl-2-methylpyrimidine; Sodium cation; Cyanate; D-Allose; Phthalate; Xylobiose; Bacitracin; Chitobiose; Nopaline; D-Rhamnose; Xanthosine; Lipoprotein; Maltotriose; Maltodextrin; Oleandomycin; Isomaltotriose; Digalacturonate; 2-Aminoethylphosphonate; Galactose oligosaccharide; Methyl beta-D-galactoside; (E)-4-(Trimethylammonio)but-2-enoate; Octopine; Ciprofloxacin; Melibiose; Deoxyinosine; Vitamin B12; Fe(III)hydroxamate; Fe(III)dicitrate; Fe-enterobactin; Molybdate; Norfloxacin; Capsular polysaccharide; Lipo-oligosaccharide; Teichoic acid; Hemine; Sparfloxacin; Moxifloxacin; Polymyxin B; Colistin sulfate; Fe2+; Fe3+; Alkanesulfonate; Coelichelin; AI-2; Mannopine; Nickel(2+); N-Formyl-4-amino-5-aminomethyl-2-methylpyrimidine; alpha-1,5-L-Arabinobiose; alpha-1,5-L-Arabinotriose; alpha-1,5-L-Arabinotetraose; Aldotetraouronic acid; Tungstate; D-Galactofuranose; S-Methyl-L-cysteine; Maltotetraose
